Malonyl-CoA biosynthesis in Streptomyces lydicamycinicus

Class: Lipid metabolism. Proteins placed by automatic annotation (unreviewed entries).

Sub-pathway: malonyl-CoA from acetyl-CoA
Step 1 of 1: acetyl-CoA carboxytransferase (EC 2.1.3.15). Genes: TPA0598_03_00290 (A0A0P4R5E3)
  N(6)-carboxybiotinyl-L-lysyl-[protein] + acetyl-CoA = N(6)-biotinyl-L-lysyl-[protein] + malonyl-CoA [RHEA:54728]
